Cell wall organisation > sporopollenin > exine wall formation
Lactuca sativa, MapMan bin assignment (PLAZA 5.0)

Identifier: 21.8.3
Parent bin: Cell wall organisation > sporopollenin
Child terms with annotated genes: Cell wall organisation > sporopollenin > exine wall formation > exine patterning factor (DEX1) (2); Cell wall organisation > sporopollenin > exine wall formation > exine patterning factor (NEF1) (1); Cell wall organisation > sporopollenin > exine wall formation > primexine deposition factor (NPU) (1)

Cell wall organisation > sporopollenin > exine wall formation > exine patterning factor (DEX1) (2):
Lsat_1_v5_gn_0_44361, Lsat_1_v5_gn_8_99901

Cell wall organisation > sporopollenin > exine wall formation > exine patterning factor (NEF1) (1):
- Lsat_1_v5_gn_3_32540

Cell wall organisation > sporopollenin > exine wall formation > primexine deposition factor (NPU) (1):
- Lsat_1_v5_gn_5_150061
